# Protein homeostasis > protein quality control > Hsp90 chaperone system > Hsp90-co-chaperone (P23)

Organism: Chenopodium quinoa
Source: MapMan bin assignment (MapMan store resource 546)

Genes assigned to this bin (7):
aur62008653-ra, aur62042864-ra, aur62033114-ra, aur62034121-ra, aur62041187-ra, aur62041288-ra, aur62030685-ra

Identifier: 19.1.6.2
Parent bin: Protein homeostasis > protein quality control > Hsp90 chaperone system
